Terpenoid backbone biosynthesis in unclassified Clostridiales 4 (metagenomic species pangenome msp_0796)
Subsystem of Gut microbiome atlas model msp_0796, a genome-scale metabolic model of unclassified Clostridiales 4 (metagenomic species pangenome msp_0796). It holds 16 reactions.
The model file names no subsystems; reactions are grouped by the subsystem or pathway that their identifiers have in BiGG, VMH, KEGG or MetaCyc, so a group may be only a fragment of its pathway.

reaction | equation | compartment | EC | gene rule | PMID
rxn01500: (R)-Mevalonate:NAD+ oxidoreductase (CoA-acetylating) | 2 NAD + CoA + Mevalonic acid ⇌ 2 NADH + 2 H+ + HMG-CoA | cytosol | 1.1.1.88 | - | -
rxn02322: ATP:(R)-5-phosphomevalonate phosphotransferase | ATP + 5-phosphomevalonate ⇌ ADP + 5-diphosphomevalonate | cytosol | 2.7.4.2 | - | -
rxn00829: ATP:(R)-5-diphosphomevalonate carboxy-lyase (dehydrating) | ATP + 5-diphosphomevalonate → ADP + Phosphate + CO2 + Isopentenyldiphosphate | cytosol | 4.1.1.33 | - | -
rxn00830: Isopentenyl-diphosphate delta3-delta2-isomerase | Isopentenyldiphosphate ⇌ DMAPP | cytosol | 5.3.3.2 | - | -
rxn01213: Dimethylallyl-diphosphate:isopentenyl-diphosphate | Isopentenyldiphosphate + DMAPP → PPi + Geranyldiphosphate | cytosol | 2.5.1.1, 2.5.1.10, 2.5.1.29 | - | -
rxn01466: Geranyl-diphosphate:isopentenyl-diphosphate geranyltrans-transferase | Isopentenyldiphosphate + Geranyldiphosphate → PPi + Farnesyldiphosphate | cytosol | 2.5.1.1, 2.5.1.10, 2.5.1.29 | - | -
rxn01486: trans,trans-Farnesyl-diphosphate:isopentenyl-diphosphate | Isopentenyldiphosphate + Farnesyldiphosphate → PPi + Geranylgeranyl diphosphate | cytosol | 2.5.1.29 | - | -
rxn13477: Hexaprenyl-pyrophosphate-synthase | 3 Isopentenyldiphosphate + Farnesyldiphosphate → 3 PPi + all-trans-Hexaprenyl diphosphate | cytosol | 2.5.1.83 | - | -
rxn04308: di-trans,poly-cis-Decaprenyl-diphosphate:isopentenyl-diphosphate | 7 Isopentenyldiphosphate + trans,trans,cis-Geranylgeranyl diphosphate → 7 PPi + Bactoprenyl diphosphate | cytosol | 2.5.1.31 | - | -
rxn03907: CTP: 2-C-Methyl-D-erythritol 4-phosphate cytidylyltransferase | CTP + 2-C-methyl-D-erythritol4-phosphate ⇌ PPi + 4--cytidine5-diphospho-2-C-methyl-D-erythritol | cytosol | 2.7.7.60 | - | -
rxn03908: ATP: 4-(Cytidine 5'-diphospho)-2-C-methyl-D-erythritol | ATP + 4--cytidine5-diphospho-2-C-methyl-D-erythritol ⇌ ADP + 2-phospho-4--cytidine5-diphospho-2-C-methyl-D-erythritol | cytosol | 2.7.1.148 | - | -
rxn03910: 2-Phospho-4-(cytidine 5'-diphospho)-2-C-methyl-D-erythritol | CMP + 2-C-methyl-D-erythritol2-4-cyclodiphosphate → 2-phospho-4--cytidine5-diphospho-2-C-methyl-D-erythritol | cytosol | 4.6.1.12 | - | -
rxn03958: 1-Deoxy-D-xylulose-5-phosphate isomeroreductase | NADP + 2-C-methyl-D-erythritol4-phosphate ⇌ NADPH + H+ + 1-deoxy-D-xylulose5-phosphate | cytosol | 1.1.1.267 | - | -
rxn14070: (E)-4-hydroxy-3-methylbut-2-en-1-yl-diphosphate:oxidized ferredoxinoxidoreductase (hydrating) | 2-C-methyl-D-erythritol2-4-cyclodiphosphate + 2 Reducedferredoxin ⇌ H2O + 1-Hydroxy-2-methyl-2-butenyl 4-diphosphate + 2 Oxidizedferredoxin | cytosol | 1.17.7.1 | - | -
rxn04113: isopentenyl-diphosphate:NAD(P)+ oxidoreductase | NADPH + H+ + 1-Hydroxy-2-methyl-2-butenyl 4-diphosphate → H2O + NADP + Isopentenyldiphosphate | cytosol | 1.17.1.2 | - | -
rxn08352: 1-hydroxy-2-methyl-2-(E)-butenyl 4-diphosphate reductase (dmpp) | NADH + H+ + 1-Hydroxy-2-methyl-2-butenyl 4-diphosphate → H2O + NAD + DMAPP | cytosol | 1.17.1.2 | - | -